Mycolic acid biosynthesis - Candidatus Puniceispirillum marinum
KEGG pathway apb00074
Organism: Candidatus Puniceispirillum marinum (Prokaryotes > Bacteria > Alphaproteobacteria > Puniceispirillum)
The steps and any description are KEGG's general ones. This genome's genes are matched to them by orthology.
Only part of this genome's gene assignments is listed here.
Class: Metabolism > Lipid metabolism

## Reactions
  Malonyl-CoA + Acyl-carrier protein => Malonyl-[acyl-carrier protein]. Malonyl-CoA + Acyl-carrier protein <=> CoA + Malonyl-[acyl-carrier protein] (R01626, EC 2.3.1.39). Catalysed by [acyl-carrier-protein] S-malonyltransferase: SAR116_0641.
  Apo-[acyl-carrier protein] => Acyl-carrier protein. CoA + Apo-[acyl-carrier protein] <=> Adenosine 3',5'-bisphosphate + Acyl-carrier protein (R01625, EC 2.7.8.7). Catalysed by holo-[acyl-carrier protein] synthase: SAR116_0533.
